One subsystem of KBase model GCF_000829415.1, a genome-scale metabolic model of Pseudomonas sp. StFLB209: 82 reactions and 124 genes.
The model file names no subsystems; reactions are grouped by the subsystem or pathway that their identifiers have in BiGG, VMH, KEGG or MetaCyc, so a group may be only a fragment of its pathway.

reaction | equation | compartment | EC | gene rule | PMID
Transport of dicarboxylates, extracellular | H+ [extracellular space] + Fumarate [extracellular space] ⇌ H+ [cytosol] + Fumarate [cytosol] | several | 2.A.56.-.- | PSCI_RS13390 or (PSCI_RS23870 and PSCI_RS26255) | -
Transport of succinate, extracellular | Succinate [extracellular space] + H+ [extracellular space] ⇌ Succinate [cytosol] + H+ [cytosol] | several | 2.A.56.-.- | PSCI_RS13390 or (PSCI_RS23870 and PSCI_RS26255) | -
L-methionine R-oxide transport via ABC system | H2O [cytosol] + ATP [cytosol] + L-methionine R-oxide [extracellular space] → ADP [cytosol] + Phosphate [cytosol] + H+ [cytosol] + L-methionine R-oxide [cytosol] | several | - | PSCI_RS10485 and PSCI_RS08335 and PSCI_RS08330 | -
Lead (Pb+2) ABC transporter | H2O [cytosol] + ATP [cytosol] + Pb [cytosol] → ADP [cytosol] + Phosphate [cytosol] + H+ [cytosol] + Pb [extracellular space] | several | - | PSCI_RS05525 and PSCI_RS10050 | -
glycine transport in/out via proton symport | Glycine [extracellular space] + H+ [extracellular space] ⇌ Glycine [cytosol] + H+ [cytosol] | several | 2.A.3.1.- | PSCI_RS22645 | -
oligopeptide-transporting ATPase | H2O [cytosol] + ATP [cytosol] + L-alanylglycine [extracellular space] → ADP [cytosol] + Phosphate [cytosol] + H+ [cytosol] + L-alanylglycine [cytosol] | several | 3.6.3.23, 3.A.1.5.- | PSCI_RS04455 or (PSCI_RS04430 and PSCI_RS23560 and PSCI_RS20255) or (PSCI_RS13290 and PSCI_RS01460 and PSCI_RS08080 and PSCI_RS01450 and PSCI_RS13295 and PSCI_RS13280 and PSCI_RS13285) or (PSCI_RS04440 and PSCI_RS04520 and PSCI_RS12465) | -
Dipeptide transport via ABC system (ala-thr) | H2O [cytosol] + ATP [cytosol] + ala-L-Thr-L [extracellular space] → ADP [cytosol] + Phosphate [cytosol] + H+ [cytosol] + ala-L-Thr-L [cytosol] | several | 3.A.1.5.- | PSCI_RS04455 or (PSCI_RS04430 and PSCI_RS23560 and PSCI_RS20255) or (PSCI_RS13290 and PSCI_RS01460 and PSCI_RS08080 and PSCI_RS13295 and PSCI_RS01450 and PSCI_RS13280 and PSCI_RS13285) or (PSCI_RS04440 and PSCI_RS04520 and PSCI_RS12465) | -
phosphate ABC transporter permease protein | PPi [cytosol] + H+ [cytosol] → PPi [extracellular space] + H+ [extracellular space] | several | - | PSCI_RS14870 | -
Dipeptide transport via ABC system (ala-glu) | H2O [cytosol] + ATP [cytosol] + ala-L-glu-L [extracellular space] → ADP [cytosol] + Phosphate [cytosol] + H+ [cytosol] + ala-L-glu-L [cytosol] | several | 3.A.1.5.- | PSCI_RS04455 or (PSCI_RS04430 and PSCI_RS23560 and PSCI_RS20255) or (PSCI_RS13290 and PSCI_RS01460 and PSCI_RS08080 and PSCI_RS13295 and PSCI_RS01450 and PSCI_RS13280 and PSCI_RS13285) or (PSCI_RS04440 and PSCI_RS04520 and PSCI_RS12465) | -
salicin transport via PEP:Pyr PTS | Phosphoenolpyruvate [cytosol] + Salicin [extracellular space] ⇌ Pyruvate [cytosol] + Salicin-6P [cytosol] | several | - | PSCI_RS14070 | -
glycerol-3-phosphate transport in via proton symport | H+ [extracellular space] + Glycerol-3-phosphate [extracellular space] ⇌ H+ [cytosol] + Glycerol-3-phosphate [cytosol] | several | - | PSCI_RS07380 | -
Branched chain amino acid:H+ symporter (Leucine) | H+ [extracellular space] + L-Leucine [extracellular space] ⇌ H+ [cytosol] + L-Leucine [cytosol] | several | - | PSCI_RS19385 | -
oligopeptide-transporting ATPase | H2O [cytosol] + ATP [cytosol] + Cys-Gly [extracellular space] → ADP [cytosol] + Phosphate [cytosol] + H+ [cytosol] + Cys-Gly [cytosol] | several | 3.6.3.23, 3.A.1.5.- | PSCI_RS04455 or (PSCI_RS04430 and PSCI_RS23560 and PSCI_RS20255) or (PSCI_RS13290 and PSCI_RS01460 and PSCI_RS08080 and PSCI_RS13295 and PSCI_RS01450 and PSCI_RS13280 and PSCI_RS13285) or (PSCI_RS04440 and PSCI_RS04520 and PSCI_RS12465) | -
Ammonia transport via diffusion | NH3 [extracellular space] ⇌ NH3 [cytosol] | several | - | PSCI_RS07635 and PSCI_RS24035 and PSCI_RS19640 | -
hexanesulfonate transport via ABC system | H2O [cytosol] + ATP [cytosol] + hexanesulfonate [extracellular space] → ADP [cytosol] + Phosphate [cytosol] + H+ [cytosol] + hexanesulfonate [cytosol] | several | - | PSCI_RS10300 and PSCI_RS04400 and PSCI_RS06460 and PSCI_RS10305 and PSCI_RS23530 and PSCI_RS04370 and PSCI_RS25150 and PSCI_RS10295 and PSCI_RS04365 and PSCI_RS04375 and PSCI_RS18295 and PSCI_RS10865 and PSCI_RS01025 and PSCI_RS06465 and PSCI_RS01030 and PSCI_RS07480 | -
transport of malonate [extraorganism-cytosol](secondary symport) | Malonate [extracellular space] + Na+ [extracellular space] ⇌ Malonate [cytosol] + Na+ [cytosol] | several | - | PSCI_RS10260 and PSCI_RS10265 | -
oligopeptide-transporting ATPase | H2O [cytosol] + ATP [cytosol] + Gly-Met [extracellular space] → ADP [cytosol] + Phosphate [cytosol] + H+ [cytosol] + Gly-Met [cytosol] | several | 3.6.3.23, 3.A.1.5.- | PSCI_RS04455 or (PSCI_RS04430 and PSCI_RS23560 and PSCI_RS20255) or (PSCI_RS13290 and PSCI_RS01460 and PSCI_RS08080 and PSCI_RS13295 and PSCI_RS01450 and PSCI_RS13280 and PSCI_RS13285) or (PSCI_RS04440 and PSCI_RS04520 and PSCI_RS12465) | -
Proline-specific permease | H+ [extracellular space] + GABA [extracellular space] ⇌ H+ [cytosol] + GABA [cytosol] | several | - | PSCI_RS04990 and PSCI_RS16955 and PSCI_RS22675 and PSCI_RS06885 | -
cytochrome oxidase bo3 (ubiquinol-8: 2.5 protons) | 0.5 O2 [cytosol] + 2.5 H+ [cytosol] + Ubiquinol-8 [cytosol] → H2O [cytosol] + 2.5 H+ [extracellular space] + Ubiquinone-8 [cytosol] | several | - | PSCI_RS03290 or PSCI_RS03280 or PSCI_RS03275 or PSCI_RS03285 or (PSCI_RS05340 and PSCI_RS05345) or PSCI_RS19340 or (PSCI_RS14340 and PSCI_RS14345) or PSCI_RS12430 | -
Hexadecanoate transport via proton symport | H+ [extracellular space] + Palmitate [extracellular space] ⇌ H+ [cytosol] + Palmitate [cytosol] | several | - | PSCI_RS01880 | -
oligopeptide-transporting ATPase | H2O [cytosol] + ATP [cytosol] + ala-L-asp-L [extracellular space] → ADP [cytosol] + Phosphate [cytosol] + H+ [cytosol] + ala-L-asp-L [cytosol] | several | 3.6.3.23, 3.A.1.5.- | PSCI_RS04455 or (PSCI_RS04430 and PSCI_RS23560 and PSCI_RS20255) or (PSCI_RS13290 and PSCI_RS01460 and PSCI_RS08080 and PSCI_RS01450 and PSCI_RS13295 and PSCI_RS13280 and PSCI_RS13285) or (PSCI_RS04440 and PSCI_RS04520 and PSCI_RS12465) | -
Branched chain amino acid:H+ symporter (Isoleucine) | H+ [extracellular space] + L-Isoleucine [extracellular space] ⇌ H+ [cytosol] + L-Isoleucine [cytosol] | several | - | PSCI_RS19385 | -
Gly-Phe ABC transporters | H2O [cytosol] + ATP [cytosol] + Gly-Phe [extracellular space] → ADP [cytosol] + Phosphate [cytosol] + H+ [cytosol] + Gly-Phe [cytosol] | several | 3.A.1.5.- | PSCI_RS04455 or (PSCI_RS04430 and PSCI_RS23560 and PSCI_RS20255) or (PSCI_RS13290 and PSCI_RS01460 and PSCI_RS08080 and PSCI_RS01450 and PSCI_RS13295 and PSCI_RS13280 and PSCI_RS13285) or (PSCI_RS04440 and PSCI_RS04520 and PSCI_RS12465) | -
D-serine transport via proton symport | H+ [extracellular space] + D-Serine [extracellular space] ⇌ H+ [cytosol] + D-Serine [cytosol] | several | 2.A.3.1.- | PSCI_RS22645 | -
SERt2 | L-Serine [extracellular space] + H+ [extracellular space] ⇌ L-Serine [cytosol] + H+ [cytosol] | several | 2.A.42.-.- | PSCI_RS22645 or PSCI_RS01705 | -
Aspartate-H+ symport | L-Aspartate [extracellular space] + H+ [extracellular space] ⇌ L-Aspartate [cytosol] + H+ [cytosol] | several | - | PSCI_RS08215 and PSCI_RS00605 | -
Gly-Cys ABC transporters | H2O [cytosol] + ATP [cytosol] + Gly-Cys [extracellular space] → ADP [cytosol] + Phosphate [cytosol] + H+ [cytosol] + Gly-Cys [cytosol] | several | 3.A.1.5.- | PSCI_RS04455 or (PSCI_RS04430 and PSCI_RS23560 and PSCI_RS20255) or (PSCI_RS13290 and PSCI_RS01460 and PSCI_RS08080 and PSCI_RS13295 and PSCI_RS01450 and PSCI_RS13280 and PSCI_RS13285) or (PSCI_RS04440 and PSCI_RS04520 and PSCI_RS12465) | -
oligopeptide-transporting ATPase | H2O [cytosol] + ATP [cytosol] + Gly-Gln [extracellular space] → ADP [cytosol] + Phosphate [cytosol] + H+ [cytosol] + Gly-Gln [cytosol] | several | 3.6.3.23, 3.A.1.5.- | PSCI_RS04455 or (PSCI_RS04430 and PSCI_RS23560 and PSCI_RS20255) or (PSCI_RS13290 and PSCI_RS01460 and PSCI_RS08080 and PSCI_RS01450 and PSCI_RS13295 and PSCI_RS13280 and PSCI_RS13285) or (PSCI_RS04440 and PSCI_RS04520 and PSCI_RS12465) | -
allantoin transport in via proton symport | H+ [extracellular space] + Allantoin [extracellular space] ⇌ H+ [cytosol] + Allantoin [cytosol] | several | - | PSCI_RS02270 | -
D-alanine transport via proton symport | H+ [extracellular space] + D-Alanine [extracellular space] ⇌ H+ [cytosol] + D-Alanine [cytosol] | several | 2.A.3.1.- | PSCI_RS22645 or PSCI_RS22645 | -
cytosine transport in via proton symport | H+ [extracellular space] + Cytosine [extracellular space] ⇌ H+ [cytosol] + Cytosine [cytosol] | several | - | PSCI_RS24010 or PSCI_RS02270 | -
D-galactonate transport via proton symport, reversible | H+ [extracellular space] + D-Galactonate [extracellular space] ⇌ H+ [cytosol] + D-Galactonate [cytosol] | several | - | PSCI_RS10035 and PSCI_RS19270 | -
Thiamine transporter | H+ [extracellular space] + Thiamin [extracellular space] ⇌ H+ [cytosol] + Thiamin [cytosol] | several | - | PSCI_RS02270 | -
monosaccharide-transporting ATPase | H2O [cytosol] + ATP [cytosol] + Thyminose [extracellular space] → ADP [cytosol] + Phosphate [cytosol] + H+ [cytosol] + Thyminose [cytosol] | several | 3.6.3.17 | PSCI_RS19835 and PSCI_RS19855 and PSCI_RS01550 and PSCI_RS19830 and PSCI_RS19840 | -
Arsenate transporter | Arsenate [cytosol] → Arsenate [extracellular space] | several | - | PSCI_RS08930 and PSCI_RS01200 and PSCI_RS07735 and PSCI_RS23490 | -
Inorganic phosphate transporter | Phosphate [cytosol] + H+ [cytosol] → Phosphate [extracellular space] + H+ [extracellular space] | several | 2.A.20.-.- | PSCI_RS14870 | -
ZN2t4 | Zn2+ [cytosol] + H+ [extracellular space] + K+ [extracellular space] ⇌ Zn2+ [extracellular space] + H+ [cytosol] + K+ [cytosol] | several | - | PSCI_RS15065 | -
L-tryptophan transport in via proton symport | L-Tryptophan [extracellular space] + H+ [extracellular space] ⇌ L-Tryptophan [cytosol] + H+ [cytosol] | several | 2.A.3.1.- | PSCI_RS00930 and PSCI_RS01395 and PSCI_RS06825 | -
Gly-Try ABC transporters | H2O [cytosol] + ATP [cytosol] + Gly-Tyr [extracellular space] → ADP [cytosol] + Phosphate [cytosol] + H+ [cytosol] + Gly-Tyr [cytosol] | several | 3.A.1.5.- | PSCI_RS04455 or (PSCI_RS04430 and PSCI_RS23560 and PSCI_RS20255) or (PSCI_RS13290 and PSCI_RS01460 and PSCI_RS08080 and PSCI_RS01450 and PSCI_RS13295 and PSCI_RS13280 and PSCI_RS13285) or (PSCI_RS04440 and PSCI_RS04520 and PSCI_RS12465) | -
Proton sodium antiport | H+ [cytosol] + Na+ [extracellular space] ⇌ H+ [extracellular space] + Na+ [cytosol] | several | - | (PSCI_RS09210 and PSCI_RS21425) or (PSCI_RS15530 and PSCI_RS10090) | -
Tetradecanoate transport via proton symport | H+ [extracellular space] + Myristic acid [extracellular space] ⇌ H+ [cytosol] + Myristic acid [cytosol] | several | - | PSCI_RS01880 | -
D-glucarate transport via proton symport, reversible | H+ [extracellular space] + D-Glucarate [extracellular space] ⇌ H+ [cytosol] + D-Glucarate [cytosol] | several | 2.A.3.1.- | PSCI_RS16785 or (PSCI_RS09095 and PSCI_RS13330) | -
cobalt transport in/out via permease (no H+) | Co2+ [cytosol] ⇌ Co2+ [extracellular space] | several | - | PSCI_RS18715 and PSCI_RS24230 | -
L-methionine S-oxide transport via ABC system | H2O [cytosol] + ATP [cytosol] + L-Methionine S-oxide [extracellular space] → ADP [cytosol] + Phosphate [cytosol] + H+ [cytosol] + L-Methionine S-oxide [cytosol] | several | - | PSCI_RS10485 and PSCI_RS08335 and PSCI_RS08330 | -
Transport of a-ketoglutarate, extracellular | 2-Oxoglutarate [extracellular space] + H+ [extracellular space] ⇌ 2-Oxoglutarate [cytosol] + H+ [cytosol] | several | 2.A.1.6.- | PSCI_RS14950 and PSCI_RS22470 | -
oligopeptide-transporting ATPase | H2O [cytosol] + ATP [cytosol] + Ala-Leu [extracellular space] → ADP [cytosol] + Phosphate [cytosol] + H+ [cytosol] + Ala-Leu [cytosol] | several | 3.6.3.23, 3.A.1.5.- | PSCI_RS04455 or (PSCI_RS04430 and PSCI_RS23560 and PSCI_RS20255) or (PSCI_RS13290 and PSCI_RS01460 and PSCI_RS08080 and PSCI_RS01450 and PSCI_RS13295 and PSCI_RS13280 and PSCI_RS13285) or (PSCI_RS04440 and PSCI_RS04520 and PSCI_RS12465) | -
nitrate-transporting ATPase | H2O [cytosol] + ATP [cytosol] + Nitrate [extracellular space] → ADP [cytosol] + Phosphate [cytosol] + H+ [cytosol] + Nitrate [cytosol] | several | 3.6.3.26, 7.3.2.e | PSCI_RS01370 and PSCI_RS10280 and PSCI_RS23750 and PSCI_RS04395 and PSCI_RS06455 | -
nitrate transport in via proton symport | H+ [extracellular space] + Nitrate [extracellular space] ⇌ H+ [cytosol] + Nitrate [cytosol] | several | - | PSCI_RS15170 and PSCI_RS19555 and PSCI_RS27940 and PSCI_RS25725 | -
cadminum transport out via antiport | H+ [extracellular space] + K+ [extracellular space] + Cd2+ [cytosol] ⇌ H+ [cytosol] + K+ [cytosol] + Cd2+ [extracellular space] | several | - | PSCI_RS15065 | -
ethanolamine transport in/out via proton symport | H+ [extracellular space] + Aminoethanol [extracellular space] ⇌ H+ [cytosol] + Aminoethanol [cytosol] | several | 2.A.3.5.- | PSCI_RS15690 and PSCI_RS10615 | -
cysteate transport via ABC system | H2O [cytosol] + ATP [cytosol] + L-Cysteate [extracellular space] → ADP [cytosol] + Phosphate [cytosol] + H+ [cytosol] + L-Cysteate [cytosol] | several | - | PSCI_RS10300 and PSCI_RS04400 and PSCI_RS23530 and PSCI_RS10305 and PSCI_RS06460 and PSCI_RS04370 and PSCI_RS25150 and PSCI_RS10295 and PSCI_RS04365 and PSCI_RS04375 and PSCI_RS18295 and PSCI_RS10865 and PSCI_RS01025 and PSCI_RS06465 and PSCI_RS01030 and PSCI_RS07480 | -
oligopeptide-transporting ATPase | H2O [cytosol] + ATP [cytosol] + gly-asp-L [extracellular space] → ADP [cytosol] + Phosphate [cytosol] + H+ [cytosol] + gly-asp-L [cytosol] | several | 3.6.3.23 | PSCI_RS04455 or (PSCI_RS04430 and PSCI_RS23560 and PSCI_RS20255) or (PSCI_RS13290 and PSCI_RS01460 and PSCI_RS08080 and PSCI_RS01450 and PSCI_RS13295 and PSCI_RS13280 and PSCI_RS13285) or (PSCI_RS04440 and PSCI_RS04520 and PSCI_RS12465) | -
MOPS transport via ABC system | H2O [cytosol] + ATP [cytosol] + MOPS [extracellular space] → ADP [cytosol] + Phosphate [cytosol] + H+ [cytosol] + MOPS [cytosol] | several | - | PSCI_RS10300 and PSCI_RS04400 and PSCI_RS06460 and PSCI_RS23530 and PSCI_RS10305 and PSCI_RS04370 and PSCI_RS25150 and PSCI_RS10295 and PSCI_RS04365 and PSCI_RS04375 and PSCI_RS18295 and PSCI_RS10865 and PSCI_RS01025 and PSCI_RS06465 and PSCI_RS01030 and PSCI_RS07480 | -
Hypoxanthine ion-coupled transport | H+ [extracellular space] + HYXN [extracellular space] ⇌ H+ [cytosol] + HYXN [cytosol] | several | - | PSCI_RS05355 | -
Dipeptide transport via ABC system (gly-pro-L) | H2O [cytosol] + ATP [cytosol] + gly-pro-L [extracellular space] → ADP [cytosol] + Phosphate [cytosol] + H+ [cytosol] + gly-pro-L [cytosol] | several | 3.A.1.5.- | PSCI_RS04455 or (PSCI_RS04430 and PSCI_RS23560 and PSCI_RS20255) or (PSCI_RS13290 and PSCI_RS01460 and PSCI_RS08080 and PSCI_RS01450 and PSCI_RS13295 and PSCI_RS13280 and PSCI_RS13285) or (PSCI_RS04440 and PSCI_RS04520 and PSCI_RS12465) | -
sulfate transport in via proton symport | Sulfate [extracellular space] + H+ [extracellular space] ⇌ Sulfate [cytosol] + H+ [cytosol] | several | 2.A.53.-.- | PSCI_RS08510 and PSCI_RS17815 | -
cytochrome-c oxidase (H+/e- = 2) | 0.5 O2 [cytosol] + 6 H+ [cytosol] + 2 Cytochrome c2+ [cytosol] ⇌ H2O [cytosol] + 4 H+ [extracellular space] + 2 Cytochrome c3+ [cytosol] | several | 1.9.3.1 | PSCI_RS08375 and PSCI_RS08365 and PSCI_RS08380 | -
D-ribose transport out via ABC system | H2O [cytosol] + ATP [cytosol] + D-Ribose [cytosol] → ADP [cytosol] + Phosphate [cytosol] + H+ [cytosol] + D-Ribose [extracellular space] | several | 3.A.1.2.- | PSCI_RS19835 and PSCI_RS19855 and PSCI_RS01550 and PSCI_RS19830 and PSCI_RS19840 | -
Gly-Leu ABC transporters | H2O [cytosol] + ATP [cytosol] + Gly-Leu [extracellular space] → ADP [cytosol] + Phosphate [cytosol] + H+ [cytosol] + Gly-Leu [cytosol] | several | 3.A.1.5.- | PSCI_RS04455 or (PSCI_RS04430 and PSCI_RS23560 and PSCI_RS20255) or (PSCI_RS13290 and PSCI_RS01460 and PSCI_RS08080 and PSCI_RS01450 and PSCI_RS13295 and PSCI_RS13280 and PSCI_RS13285) or (PSCI_RS04440 and PSCI_RS04520 and PSCI_RS12465) | -
TYRt6 | H+ [extracellular space] + L-Tyrosine [extracellular space] ⇌ H+ [cytosol] + L-Tyrosine [cytosol] | several | 2.A.3.1.- | PSCI_RS06825 and PSCI_RS00930 and PSCI_RS01395 | -
ABC-type manganese permease complex | H2O [cytosol] + ATP [cytosol] + Mn2+ [extracellular space] → ADP [cytosol] + Phosphate [cytosol] + Mn2+ [cytosol] + H+ [cytosol] | several | 3.6.3.35, 3.A.1.15.-, 7.2.2.c | PSCI_RS25380 and PSCI_RS25370 and PSCI_RS25375 and PSCI_RS25385 | -
O2 transport via diffusion | O2 [extracellular space] ⇌ O2 [cytosol] | several | - | - | -
choline transport via proton symport | H+ [extracellular space] + Choline [extracellular space] ⇌ H+ [cytosol] + Choline [cytosol] | several | - | PSCI_RS10580 and PSCI_RS00585 and PSCI_RS25065 and PSCI_RS22170 and PSCI_RS01185 | -
Dipeptide transport via ABC system (gly-glu) | H2O [cytosol] + ATP [cytosol] + gly-glu-L [extracellular space] → ADP [cytosol] + Phosphate [cytosol] + H+ [cytosol] + gly-glu-L [cytosol] | several | - | PSCI_RS04455 or (PSCI_RS04430 and PSCI_RS23560 and PSCI_RS20255) or (PSCI_RS13290 and PSCI_RS01460 and PSCI_RS08080 and PSCI_RS01450 and PSCI_RS13295 and PSCI_RS13280 and PSCI_RS13285) or (PSCI_RS04440 and PSCI_RS04520 and PSCI_RS12465) | -
L-valine transport in via proton symport | H+ [extracellular space] + L-Valine [extracellular space] ⇌ H+ [cytosol] + L-Valine [cytosol] | several | - | PSCI_RS19385 | -
oligopeptide-transporting ATPase | H2O [cytosol] + ATP [cytosol] + Ala-Gln [extracellular space] → ADP [cytosol] + Phosphate [cytosol] + H+ [cytosol] + Ala-Gln [cytosol] | several | 3.6.3.23, 3.A.1.5.- | PSCI_RS04455 or (PSCI_RS04430 and PSCI_RS23560 and PSCI_RS20255) or (PSCI_RS13290 and PSCI_RS01460 and PSCI_RS08080 and PSCI_RS13295 and PSCI_RS01450 and PSCI_RS13280 and PSCI_RS13285) or (PSCI_RS04440 and PSCI_RS04520 and PSCI_RS12465) | -
Uracil permease | H+ [extracellular space] + Uracil [extracellular space] ⇌ H+ [cytosol] + Uracil [cytosol] | several | 2.A.40.-.- | PSCI_RS02270 or PSCI_RS04090 | -
Dipeptide transport via ABC system (met-ala) | H2O [cytosol] + ATP [cytosol] + met-L-ala-L [extracellular space] → ADP [cytosol] + Phosphate [cytosol] + H+ [cytosol] + met-L-ala-L [cytosol] | several | 3.A.1.5.- | PSCI_RS04455 or (PSCI_RS04430 and PSCI_RS23560 and PSCI_RS20255) or (PSCI_RS13290 and PSCI_RS01460 and PSCI_RS08080 and PSCI_RS01450 and PSCI_RS13295 and PSCI_RS13280 and PSCI_RS13285) or (PSCI_RS04440 and PSCI_RS04520 and PSCI_RS12465) | -
Dipeptide transport via ABC system (gly-asn) | H2O [cytosol] + ATP [cytosol] + gly-asn-L [extracellular space] → ADP [cytosol] + Phosphate [cytosol] + H+ [cytosol] + gly-asn-L [cytosol] | several | 3.A.1.5.- | PSCI_RS04455 or (PSCI_RS04430 and PSCI_RS23560 and PSCI_RS20255) or (PSCI_RS13290 and PSCI_RS01460 and PSCI_RS08080 and PSCI_RS01450 and PSCI_RS13295 and PSCI_RS13280 and PSCI_RS13285) or (PSCI_RS04440 and PSCI_RS04520 and PSCI_RS12465) | -
Octadecanoate transport via proton symport | H+ [extracellular space] + ocdca [extracellular space] ⇌ H+ [cytosol] + ocdca [cytosol] | several | - | PSCI_RS01880 | -
oligopeptide-transporting ATPase | H2O [cytosol] + ATP [cytosol] + Ala-His [extracellular space] → ADP [cytosol] + Phosphate [cytosol] + H+ [cytosol] + Ala-His [cytosol] | several | 3.6.3.23, 3.A.1.5.- | PSCI_RS04455 or (PSCI_RS04430 and PSCI_RS23560 and PSCI_RS20255) or (PSCI_RS13290 and PSCI_RS01460 and PSCI_RS08080 and PSCI_RS01450 and PSCI_RS13295 and PSCI_RS13280 and PSCI_RS13285) or (PSCI_RS04440 and PSCI_RS04520 and PSCI_RS12465) | -
PHEt6 | L-Phenylalanine [extracellular space] + H+ [extracellular space] ⇌ L-Phenylalanine [cytosol] + H+ [cytosol] | several | 2.A.3.1.- | PSCI_RS00930 and PSCI_RS01395 and PSCI_RS06825 | -
Maltose permease MAL31 | H+ [extracellular space] + L-Malate [extracellular space] ⇌ H+ [cytosol] + L-Malate [cytosol] | several | 2.A.56.-.- | PSCI_RS23870 and PSCI_RS26255 | -
CO2 transporter via diffusion | CO2 [extracellular space] ⇌ CO2 [cytosol] | several | - | - | -
transport of 4-hydroxybenzyl alcohol [extraorganism-cytosol](passive) | 4-Hydroxy-benzylalcohol [cytosol] → 4-Hydroxy-benzylalcohol [extracellular space] | several | - | - | -
chlorideion transport out via diffusion | Cl- [extracellular space] → Cl- [cytosol] | several | - | - | -
Copper transport via ABC system | H2O [cytosol] + ATP [cytosol] + Cu2+ [extracellular space] → ADP [cytosol] + Phosphate [cytosol] + Cu2+ [cytosol] + H+ [cytosol] | several | - | PSCI_RS05525 and PSCI_RS18395 and PSCI_RS10050 | -
Copper-transporting ATPase | H2O [cytosol] + ATP [cytosol] + Cu2+ [cytosol] → ADP [cytosol] + Phosphate [cytosol] + Cu2+ [extracellular space] + H+ [cytosol] | several | 3.6.3.-, 3.6.3.4, 3.A.3.-.- | PSCI_RS05525 and PSCI_RS10050 and PSCI_RS18395 | -
Mg2+-importing ATPase | H2O [cytosol] + ATP [cytosol] + Mg [extracellular space] → ADP [cytosol] + Phosphate [cytosol] + H+ [cytosol] + Mg [cytosol] | several | 3.6.3.2, 7.2.2.m | - | -
magnesium transport in/out via permease (no H+) | Mg [cytosol] ⇌ Mg [extracellular space] | several | 1.A.35.-.- | PSCI_RS18715 and PSCI_RS24230 | -
EX_pro_L_e | L-Proline [cytosol] ⇌ L-Proline [extracellular space] | several | - | PSCI_RS09365 and PSCI_RS17075 | -
L-proline transport in via proton symport | H+ [extracellular space] + L-Proline [extracellular space] ⇌ H+ [cytosol] + L-Proline [cytosol] | several | - | PSCI_RS09365 and PSCI_RS17075 | -

Subsystem: Transport